A KEGG organism pathway
Organism: Clostridium sporogenes (Prokaryotes > Bacteria > Clostridia > Clostridium)
Genes are placed on KEGG's reference pathway by orthology. The organism may not use every step.

Reactions
  UDP-N-acetyl-alpha-D-glucosamine => UDP-N-acetyl-3-(1-carboxyvinyl)-D-glucosamine. Phosphoenolpyruvate + UDP-N-acetyl-alpha-D-glucosamine <=> UDP-N-acetyl-3-(1-carboxyvinyl)-D-glucosamine + Orthophosphate (R00660, EC 2.5.1.7). Catalysed by UDP-N-acetylglucosamine 1-carboxyvinyltransferase: murA2 (CLSPO_c01890), murA1 (CLSPO_c37490).
  UDP-N-acetyl-3-(1-carboxyvinyl)-D-glucosamine => UDP-N-acetylmuramate. UDP-N-acetylmuramate + NAD+ <=> UDP-N-acetyl-3-(1-carboxyvinyl)-D-glucosamine + NADH + H+ (R03191, EC 1.3.1.98). Catalysed by UDP-N-acetylmuramate dehydrogenase: murB (CLSPO_c35340).
  UDP-N-acetylmuramate => UDP-N-acetylmuramoyl-L-alanine. ATP + UDP-N-acetylmuramate + L-Alanine <=> ADP + Orthophosphate + UDP-N-acetylmuramoyl-L-alanine (R03193, EC 6.3.2.8). Catalysed by UDP-N-acetylmuramate--alanine ligase: murC (CLSPO_c37310).
  UDP-N-acetylmuramoyl-L-alanine => UDP-N-acetylmuramoyl-L-alanyl-D-glutamate. ATP + UDP-N-acetylmuramoyl-L-alanine + D-Glutamate <=> ADP + Orthophosphate + UDP-N-acetylmuramoyl-L-alanyl-D-glutamate (R02783, EC 6.3.2.9). Catalysed by UDP-N-acetylmuramoylalanine--D-glutamate ligase: murD (CLSPO_c36920).
  UDP-N-acetylmuramoyl-L-alanyl-gamma-D-glutamyl-L-lysine + D-Alanyl-D-alanine => UDPMurNAc(oyl-L-Ala-D-gamma-Glu-L-Lys-D-Ala-D-Ala). ATP + UDP-N-acetylmuramoyl-L-alanyl-gamma-D-glutamyl-L-lysine + D-Alanyl-D-alanine <=> ADP + Orthophosphate + UDPMurNAc(oyl-L-Ala-D-gamma-Glu-L-Lys-D-Ala-D-Ala) (R04573, EC 6.3.2.10). Catalysed by UDP-N-acetylmuramoyl-tripeptide--D-alanyl-D-alanine ligase: murF (CLSPO_c14890).
  UDPMurNAc(oyl-L-Ala-D-gamma-Glu-L-Lys-D-Ala-D-Ala) + di-trans,poly-cis-Undecaprenyl phosphate => MurAc(oyl-L-Ala-D-gamma-Glu-L-Lys-D-Ala-D-Ala)-diphospho-undecaprenol. UDPMurNAc(oyl-L-Ala-D-gamma-Glu-L-Lys-D-Ala-D-Ala) + di-trans,poly-cis-Undecaprenyl phosphate <=> UMP + MurAc(oyl-L-Ala-D-gamma-Glu-L-Lys-D-Ala-D-Ala)-diphospho-undecaprenol (R05629, EC 2.7.8.13). Catalysed by phospho-N-acetylmuramoyl-pentapeptide-transferase: mraY1 (CLSPO_c08590), mraY2 (CLSPO_c14900).
  MurAc(oyl-L-Ala-D-gamma-Glu-L-Lys-D-Ala-D-Ala)-diphospho-undecaprenol => Undecaprenyl-diphospho-N-acetylmuramoyl-(N-acetylglucosamine)-L-alanyl-gamma-D-glutamyl-L-lysyl-D-alanyl-D-alanine. MurAc(oyl-L-Ala-D-gamma-Glu-L-Lys-D-Ala-D-Ala)-diphospho-undecaprenol + UDP-N-acetyl-alpha-D-glucosamine <=> Undecaprenyl-diphospho-N-acetylmuramoyl-(N-acetylglucosamine)-L-alanyl-gamma-D-glutamyl-L-lysyl-D-alanyl-D-alanine + UDP (R05662, EC 2.4.1.227). Catalysed by UDP-N-acetylglucosamine--N-acetylmuramyl-(pentapeptide) pyrophosphoryl-undecaprenol N-acetylglucosamine transferase: murG (CLSPO_c28340).
  Undecaprenyl-diphospho-N-acetylmuramoyl-(N-acetylglucosamine)-L-alanyl-gamma-D-glutamyl-L-lysyl-D-alanyl-D-alanine => Undecaprenyl-diphospho-N-acetylmuramoyl-(N-acetylglucosamine)-L-alanyl-D-isoglutaminyl-L-lysyl-D-alanyl-D-alanine. ATP + Undecaprenyl-diphospho-N-acetylmuramoyl-(N-acetylglucosamine)-L-alanyl-gamma-D-glutamyl-L-lysyl-D-alanyl-D-alanine + Ammonia <=> ADP + Orthophosphate + Undecaprenyl-diphospho-N-acetylmuramoyl-(N-acetylglucosamine)-L-alanyl-D-isoglutaminyl-L-lysyl-D-alanyl-D-alanine (R05030, EC 6.3.5.13). Catalysed by lipid II isoglutaminyl synthase (glutamine-hydrolysing): CLSPO_c04420; lipid II isoglutaminyl synthase (glutamine-hydrolysing): CLSPO_c04430.
  UDP-N-acetylmuramoyl-L-alanyl-D-glutamate => UDP-N-acetylmuramoyl-L-alanyl-gamma-D-glutamyl-meso-2,6-diaminopimelate. ATP + UDP-N-acetylmuramoyl-L-alanyl-D-glutamate + meso-2,6-Diaminoheptanedioate <=> ADP + Orthophosphate + UDP-N-acetylmuramoyl-L-alanyl-gamma-D-glutamyl-meso-2,6-diaminopimelate (R02788, EC 6.3.2.13). Catalysed by UDP-N-acetylmuramoyl-L-alanyl-D-glutamate--2,6-diaminopimelate ligase: murE (CLSPO_c14880).
  UDP-N-acetylmuramoyl-L-alanyl-gamma-D-glutamyl-meso-2,6-diaminopimelate + D-Alanyl-D-alanine => UDP-N-acetylmuramoyl-L-alanyl-D-glutamyl-6-carboxy-L-lysyl-D-alanyl-D-alanine. ATP + UDP-N-acetylmuramoyl-L-alanyl-gamma-D-glutamyl-meso-2,6-diaminopimelate + D-Alanyl-D-alanine <=> ADP + Orthophosphate + UDP-N-acetylmuramoyl-L-alanyl-D-glutamyl-6-carboxy-L-lysyl-D-alanyl-D-alanine (R04617, EC 6.3.2.10). Catalysed by UDP-N-acetylmuramoyl-tripeptide--D-alanyl-D-alanine ligase: murF.
  UDP-N-acetylmuramoyl-L-alanyl-D-glutamyl-6-carboxy-L-lysyl-D-alanyl-D-alanine + di-trans,poly-cis-Undecaprenyl phosphate => Undecaprenyl-diphospho-N-acetylmuramoyl-L-alanyl-D-glutamyl-meso-2,6-diaminopimeloyl-D-alanyl-D-alanine. UDP-N-acetylmuramoyl-L-alanyl-D-glutamyl-6-carboxy-L-lysyl-D-alanyl-D-alanine + di-trans,poly-cis-Undecaprenyl phosphate <=> UMP + Undecaprenyl-diphospho-N-acetylmuramoyl-L-alanyl-D-glutamyl-meso-2,6-diaminopimeloyl-D-alanyl-D-alanine (R05630, EC 2.7.8.13). Catalysed by phospho-N-acetylmuramoyl-pentapeptide-transferase: mraY1, mraY2.
  Undecaprenyl-diphospho-N-acetylmuramoyl-L-alanyl-D-glutamyl-meso-2,6-diaminopimeloyl-D-alanyl-D-alanine => Undecaprenyl-diphospho-N-acetylmuramoyl-(N-acetylglucosamine)-L-alanyl-D-glutamyl-meso-2,6-diaminopimeloyl-D-alanyl-D-alanine. Undecaprenyl-diphospho-N-acetylmuramoyl-L-alanyl-D-glutamyl-meso-2,6-diaminopimeloyl-D-alanyl-D-alanine + UDP-N-acetyl-alpha-D-glucosamine <=> Undecaprenyl-diphospho-N-acetylmuramoyl-(N-acetylglucosamine)-L-alanyl-D-glutamyl-meso-2,6-diaminopimeloyl-D-alanyl-D-alanine + UDP (R05032, EC 2.4.1.227). Catalysed by UDP-N-acetylglucosamine--N-acetylmuramyl-(pentapeptide) pyrophosphoryl-undecaprenol N-acetylglucosamine transferase: murG.
  UDP-N-acetyl-3-(1-carboxyvinyl)-D-glucosamine => UDP-N-acetylmuramate. UDP-N-acetylmuramate + NADP+ <=> UDP-N-acetyl-3-(1-carboxyvinyl)-D-glucosamine + NADPH + H+ (R03192, EC 1.3.1.98). Catalysed by UDP-N-acetylmuramate dehydrogenase: murB.
  D-Alanine <=> D-Alanyl-D-alanine. ATP + 2 D-Alanine <=> ADP + Orthophosphate + D-Alanyl-D-alanine (R01150, EC 6.3.2.4). Catalysed by D-alanine-D-alanine ligase: ddl (CLSPO_c04860).
  trans,trans-Farnesyl diphosphate => di-trans,poly-cis-Undecaprenyl diphosphate. trans,trans-Farnesyl diphosphate + 8 Isopentenyl diphosphate <=> di-trans,poly-cis-Undecaprenyl diphosphate + 8 Diphosphate (R06447, EC 2.5.1.31). Catalysed by undecaprenyl diphosphate synthase: uppS1 (CLSPO_c13480), uppS2 (CLSPO_c25290).
  di-trans,poly-cis-Undecaprenyl diphosphate => di-trans,poly-cis-Undecaprenyl phosphate. di-trans,poly-cis-Undecaprenyl diphosphate + H2O <=> di-trans,poly-cis-Undecaprenyl phosphate + Orthophosphate (R05627, EC 3.6.1.27). Catalysed by undecaprenyl-diphosphatase: uppP2 (CLSPO_c03510), uppP1 (CLSPO_c04460).

Other genes on the map
  pbpA1 (CLSPO_c31770): penicillin-binding protein A [K05366; EC 2.4.99.28, 3.4.16.4]
  ftsW (CLSPO_c14910): lipid II flippase FtsW [K03588; EC 2.4.99.28]
  CLSPO_c35400: FtsW-like protein [K03588; EC 2.4.99.28]
  spoVE (CLSPO_c30870): stage V sporulation protein E [K05837; EC 2.4.99.28]
  CLSPO_c30910: penicillin-binding protein [K05515; EC 3.4.16.4]
  spoVD1 (CLSPO_c14870): stage V sporulation protein D [K08384]
  pbpA2 (CLSPO_c35390): penicillin-binding protein A [K05364]
  dacF1 (CLSPO_c14470): D-alanyl-D-alanine carboxypeptidase DacF [K07258; EC 3.4.16.4]
  dacB1 (CLSPO_c18470): D-alanyl-D-alanine carboxypeptidase DacB [K07258; EC 3.4.16.4]
  dacF2 (CLSPO_c18520): D-alanyl-D-alanine carboxypeptidase DacF [K07258; EC 3.4.16.4]
  dacB2 (CLSPO_c30700): D-alanyl-D-alanine carboxypeptidase DacB [K07258; EC 3.4.16.4]
  CLSPO_c06430: D-alanyl-D-alanine carboxypeptidase family protein [K07260; EC 3.4.17.14]
  CLSPO_c10390: D-alanyl-D-alanine carboxypeptidase family protein [K07260; EC 3.4.17.14]

This pathway is Peptidoglycan biosynthesis - Clostridium sporogenes.
KEGG pathway cld00550
Class: Metabolism > Glycan biosynthesis and metabolism
